One subsystem of ecModel_batch (Yeast-Species-GEMs, ec_Tetrapisispora_phaffii_GEM), a genome-scale metabolic model of Tetrapisispora phaffii: 60 reactions and 13 genes.

reaction | equation | compartment | EC | gene rule | PMID
acetyl-Coa carboxylase | acetyl-CoA + ATP + bicarbonate => ADP + H+ + malonyl-CoA + phosphate | mitochondrion | 6.3.4.14, 6.4.1.2 | HFA1 | -
malonyl-CoA-ACP transacylase | malonyl-CoA + ACP1 => carboxyacetyl-ACP + CoA | mitochondrion | 2.3.1.39 | ACP1 and MCT1 | -
B-ketoacyl-ACP synthase (acetoacetyl-ACP) | acetyl-ACP + carboxyacetyl-ACP + H+ => CO2 + ACP1 + acetoacetyl-ACP | mitochondrion | 2.3.1.41 | CEM1 and ACP1 | -
3-oxoacyl-ACP reductase (3-hydroxybutanoyl-ACP) | H+ + NADPH + acetoacetyl-ACP => NADP(+) + 3-hydroxybutanoyl-ACP | mitochondrion | 1.1.1.100 | OAR1 | -
B-ketoacyl-ACP synthase (3-oxo-hexanoyl-ACP) | carboxyacetyl-ACP + H+ + butanoyl-ACP => CO2 + ACP1 + 3-oxo-hexanoyl-ACP | mitochondrion | 2.3.1.41 | CEM1 and ACP1 | -
3-oxoacyl-ACP reductase (3-hydroxyhexanoyl-ACP) | H+ + NADPH + 3-oxo-hexanoyl-ACP => NADP(+) + 3-hydroxyhexanoyl-ACP | mitochondrion | 1.1.1.100 | OAR1 | -
B-ketoacyl-ACP synthase (3-oxo-octanoyl-ACP) | carboxyacetyl-ACP + H+ + hexanoyl-ACP => CO2 + ACP1 + 3-oxo-octanoyl-ACP | mitochondrion | 2.3.1.41 | CEM1 and ACP1 | -
3-oxoacyl-ACP reductase (3-hydroxyoctanoyl-ACP) | H+ + NADPH + 3-oxo-octanoyl-ACP => NADP(+) + 3-hydroxyoctanoyl-ACP | mitochondrion | 1.1.1.100 | OAR1 | -
malonyl-CoA-ACP transacylase (reversible) | carboxyacetyl-ACP + CoA => malonyl-CoA + ACP1 | mitochondrion | 2.3.1.39 | ACP1 and MCT1 | -
acetyl-CoA carboxylase, reaction | acetyl-CoA + ATP + bicarbonate => ADP + H+ + malonyl-CoA + phosphate | cytoplasm | 6.3.4.14 | BPL1 and ACC1 | -
fatty-acyl-CoA synthase (n-C16:0CoA) (No1) | acetyl-CoA + 21 H+ + 7 malonyl-CoA + 14 NADPH + 1.9444e-05 prot_I2H0W1 + 1.9444e-05 prot_I2H9B5 => 7 CO2 + 7 CoA + 7 H2O + 14 NADP(+) + palmitoyl-CoA | cytoplasm | - | FAS1 and FAS2 | -
fatty-acyl-CoA synthase (n-C18:0CoA) (No1) | acetyl-CoA + 24 H+ + 8 malonyl-CoA + 16 NADPH + 2.2222e-05 prot_I2H0W1 + 2.2222e-05 prot_I2H9B5 => 8 CO2 + 8 CoA + 8 H2O + 16 NADP(+) + stearoyl-CoA | cytoplasm | - | FAS1 and FAS2 | -
fatty-acid--CoA ligase (decanoate) | ATP + CoA + decanoate => AMP + decanoyl-CoA + diphosphate | peroxisome | 6.2.1.3 | FAA2 | -
fatty-acid--CoA ligase (decanoate) (reversible) | AMP + decanoyl-CoA + diphosphate => ATP + CoA + decanoate | peroxisome | 6.2.1.3 | FAA2 | -
fatty-acid--CoA ligase (dodecanoate) | ATP + CoA + laurate => AMP + diphosphate + lauroyl-CoA | peroxisome | 6.2.1.3 | FAA2 | -
fatty-acid--CoA ligase (dodecanoate) (reversible) | AMP + diphosphate + lauroyl-CoA => ATP + CoA + laurate | peroxisome | 6.2.1.3 | FAA2 | -
fatty-acid--CoA ligase (hexadecanoate) | ATP + CoA + palmitate => AMP + diphosphate + palmitoyl-CoA | peroxisome | 6.2.1.3 | FAA2 | -
fatty-acid--CoA ligase (hexadecanoate) (reversible) | AMP + diphosphate + palmitoyl-CoA => ATP + CoA + palmitate | peroxisome | 6.2.1.3 | FAA2 | -
fatty-acid--CoA ligase (octanoate) | ATP + CoA + octanoate => AMP + diphosphate + octanoyl-CoA | peroxisome | 6.2.1.3 | FAA2 | -
fatty-acid--CoA ligase (octanoate) (reversible) | AMP + diphosphate + octanoyl-CoA => ATP + CoA + octanoate | peroxisome | 6.2.1.3 | FAA2 | -
fatty-acid--CoA ligase (tetradecanoate) | ATP + CoA + myristate => AMP + diphosphate + myristoyl-CoA | peroxisome | 6.2.1.3 | FAA2 | -
fatty-acid--CoA ligase (tetradecanoate) (reversible) | AMP + diphosphate + myristoyl-CoA => ATP + CoA + myristate | peroxisome | 6.2.1.3 | FAA2 | -
fatty-acid--CoA ligase (dodecanoate), ER membrane | CoA + ATP + laurate => lauroyl-CoA + AMP + diphosphate | endoplasmic reticulum membrane | 6.2.1.3 | FAA1 | -
fatty-acid--CoA ligase (dodecanoate), ER membrane (reversible) | lauroyl-CoA + AMP + diphosphate => CoA + ATP + laurate | endoplasmic reticulum membrane | 6.2.1.3 | FAA1 | -
fatty-acid--CoA ligase (tetradecanoate), ER membrane | CoA + ATP + myristate => myristoyl-CoA + AMP + diphosphate | endoplasmic reticulum membrane | 6.2.1.3 | FAA4 or FAA1 | -
fatty-acid--CoA ligase (tetradecanoate), ER membrane (reversible) | myristoyl-CoA + AMP + diphosphate => CoA + ATP + myristate | endoplasmic reticulum membrane | 6.2.1.3 | FAA4 or FAA1 | -
fatty-acid--CoA ligase (hexadecanoate), ER membrane | CoA + ATP + palmitate => palmitoyl-CoA + AMP + diphosphate | endoplasmic reticulum membrane | 6.2.1.3 | FAA4 or FAA1 | -
fatty-acid--CoA ligase (hexadecanoate), ER membrane (reversible) | palmitoyl-CoA + AMP + diphosphate => CoA + ATP + palmitate | endoplasmic reticulum membrane | 6.2.1.3 | FAA4 or FAA1 | -
fatty-acid--CoA ligase (hexadecenoate), ER membrane | CoA + ATP + palmitoleate => palmitoleoyl-CoA(4-) + AMP + diphosphate | endoplasmic reticulum membrane | 6.2.1.3 | FAA4 or FAA1 | -
fatty-acid--CoA ligase (hexadecenoate), ER membrane (reversible) | palmitoleoyl-CoA(4-) + AMP + diphosphate => CoA + ATP + palmitoleate | endoplasmic reticulum membrane | 6.2.1.3 | FAA4 or FAA1 | -
fatty-acid--CoA ligase (octadecanoate), ER membrane | CoA + ATP + stearate => stearoyl-CoA + AMP + diphosphate | endoplasmic reticulum membrane | 6.2.1.3 | FAA4 or FAA1 | -
fatty-acid--CoA ligase (octadecanoate), ER membrane (reversible) | stearoyl-CoA + AMP + diphosphate => CoA + ATP + stearate | endoplasmic reticulum membrane | 6.2.1.3 | FAA4 or FAA1 | -
fatty-acid--CoA ligase (octadecenoate), ER membrane | CoA + ATP + oleate => oleoyl-CoA + AMP + diphosphate | endoplasmic reticulum membrane | 6.2.1.3 | FAA4 or FAA1 | -
fatty-acid--CoA ligase (octadecenoate), ER membrane (reversible) | oleoyl-CoA + AMP + diphosphate => CoA + ATP + oleate | endoplasmic reticulum membrane | 6.2.1.3 | FAA4 or FAA1 | -
fatty-acid--CoA ligase (dodecanoate), lipid particle | CoA + ATP + laurate => diphosphate + AMP + lauroyl-CoA | lipid particle | 6.2.1.3 | FAA1 | -
fatty-acid--CoA ligase (dodecanoate), lipid particle (reversible) | diphosphate + AMP + lauroyl-CoA => CoA + ATP + laurate | lipid particle | 6.2.1.3 | FAA1 | -
fatty-acid--CoA ligase (tetradecanoate), lipid particle | CoA + ATP + myristate => diphosphate + AMP + myristoyl-CoA | lipid particle | 6.2.1.3 | FAA4 or FAA1 | -
fatty-acid--CoA ligase (tetradecanoate), lipid particle (reversible) | diphosphate + AMP + myristoyl-CoA => CoA + ATP + myristate | lipid particle | 6.2.1.3 | FAA4 or FAA1 | -
fatty-acid--CoA ligase (hexadecanoate), lipid particle | CoA + ATP + palmitate => diphosphate + AMP + palmitoyl-CoA | lipid particle | 6.2.1.3 | FAA4 or FAA1 | -
fatty-acid--CoA ligase (hexadecanoate), lipid particle (reversible) | diphosphate + AMP + palmitoyl-CoA => CoA + ATP + palmitate | lipid particle | 6.2.1.3 | FAA4 or FAA1 | -
fatty-acid--CoA ligase (hexadecenoate), lipid particle | CoA + ATP + palmitoleate => diphosphate + AMP + palmitoleoyl-CoA(4-) | lipid particle | 6.2.1.3 | FAA4 or FAA1 | -
fatty-acid--CoA ligase (hexadecenoate), lipid particle (reversible) | diphosphate + AMP + palmitoleoyl-CoA(4-) => CoA + ATP + palmitoleate | lipid particle | 6.2.1.3 | FAA4 or FAA1 | -
fatty-acid--CoA ligase (octadecanoate), lipid particle | CoA + ATP + stearate => diphosphate + AMP + stearoyl-CoA | lipid particle | 6.2.1.3 | FAA4 or FAA1 | -
fatty-acid--CoA ligase (octadecanoate), lipid particle (reversible) | diphosphate + AMP + stearoyl-CoA => CoA + ATP + stearate | lipid particle | 6.2.1.3 | FAA4 or FAA1 | -
fatty-acid--CoA ligase (octadecenoate), lipid particle | CoA + ATP + oleate => diphosphate + AMP + oleoyl-CoA | lipid particle | 6.2.1.3 | FAA4 or FAA1 | -
fatty-acid--CoA ligase (octadecenoate), lipid particle (reversible) | diphosphate + AMP + oleoyl-CoA => CoA + ATP + oleate | lipid particle | 6.2.1.3 | FAA4 or FAA1 | -
fatty-acid--CoA ligase (hexadecenoate), peroxisome | ATP + CoA + palmitoleate => AMP + diphosphate + palmitoleoyl-CoA(4-) | peroxisome | 6.2.1.3 | FAA2 | -
fatty-acid--CoA ligase (hexadecenoate), peroxisome (reversible) | AMP + diphosphate + palmitoleoyl-CoA(4-) => ATP + CoA + palmitoleate | peroxisome | 6.2.1.3 | FAA2 | -
fatty-acid--CoA ligase (octadecanoate), peroxisome | ATP + CoA + stearate => AMP + diphosphate + stearoyl-CoA | peroxisome | 6.2.1.3 | FAA2 | -
fatty-acid--CoA ligase (octadecanoate), peroxisome (reversible) | AMP + diphosphate + stearoyl-CoA => ATP + CoA + stearate | peroxisome | 6.2.1.3 | FAA2 | -
fatty-acid--CoA ligase (octadecenoate), peroxisome | ATP + CoA + oleate => AMP + diphosphate + oleoyl-CoA | peroxisome | 6.2.1.3 | FAA2 | -
fatty-acid--CoA ligase (octadecenoate), peroxisome (reversible) | AMP + diphosphate + oleoyl-CoA => ATP + CoA + oleate | peroxisome | 6.2.1.3 | FAA2 | -
fatty-acid--CoA ligase (arachidate), cell envelope | ATP + CoA + arachidate => AMP + diphosphate + icosanoyl-CoA | cell envelope | 6.2.1.3 | FAA3 | -
fatty-acid--CoA ligase (arachidate), cell envelope (reversible) | AMP + diphosphate + icosanoyl-CoA => ATP + CoA + arachidate | cell envelope | 6.2.1.3 | FAA3 | -
fatty-acid--CoA ligase (behenate), cell envelope | ATP + CoA + behenate => AMP + diphosphate + docosanoyl-CoA | cell envelope | 6.2.1.3 | FAA3 | -
fatty-acid--CoA ligase (behenate), cell envelope (reversible) | AMP + diphosphate + docosanoyl-CoA => ATP + CoA + behenate | cell envelope | 6.2.1.3 | FAA3 | -
fatty-acid--CoA ligase (lignoceric acid), cell envelope | ATP + CoA + lignoceric acid => AMP + diphosphate + tetracosanoyl-CoA | cell envelope | 6.2.1.3 | FAA3 | -
fatty-acid--CoA ligase (lignoceric acid), cell envelope (reversible) | AMP + diphosphate + tetracosanoyl-CoA => ATP + CoA + lignoceric acid | cell envelope | 6.2.1.3 | FAA3 | -
fatty-acid--CoA ligase (cerotic acid), cell envelope | ATP + CoA + cerotic acid => AMP + diphosphate + hexacosanoyl-CoA | cell envelope | 6.2.1.3 | FAA3 | -
fatty-acid--CoA ligase (cerotic acid), cell envelope (reversible) | AMP + diphosphate + hexacosanoyl-CoA => ATP + CoA + cerotic acid | cell envelope | 6.2.1.3 | FAA3 | -

Subsystem: Fatty acid biosynthesis